Organism: Flavobacterium caeni. Proteins placed by automatic annotation (unreviewed entries).

Other members. Genes: SAMN02927903_01404 (A0A1G5FTZ1)

Pathway: purine nucleoside salvage (purine metabolism) in Flavobacterium caeni.
